IMP biosynthesis via salvage pathway in Anaerovibrio lipolyticus

Class: Purine metabolism. Proteins placed by automatic annotation (unreviewed entries).

Sub-pathway: IMP from hypoxanthine
Step 1 of 1: hypoxanthine phosphoribosyltransferase (EC 2.4.2.8). Genes: NZ47_07280 (A0A0B2JZH6)
  GMP + diphosphate = guanine + 5-phospho-alpha-D-ribose 1-diphosphate [RHEA:25424]
  IMP + diphosphate = hypoxanthine + 5-phospho-alpha-D-ribose 1-diphosphate [RHEA:17973]
